Protein sumoylation in Oidiodendron maius Zn

Class: Protein modification. Proteins placed by automatic annotation (unreviewed entries).

Other members. Genes: OIDMADRAFT_41921 (A0A0C3GZA3), OIDMADRAFT_104066 (A0A0C3GZZ0), OIDMADRAFT_148456 (A0A0C3H095)
